AGORA2 Roseburia faecis ERR2221408: Pentose and glucuronate interconversions
Organism: Roseburia faecis ERR2221408
4 reactions and 6 genes.

reaction | equation | compartment | EC | gene rule | PMID
ABTOXy: L-arabinitol:NADP oxidoreductase | L-arabinitol + NADP+ ⇌ L-arabinose + H+ + NADPH | cytosol | 1.1.1.21 | ERR2221408.contigs.RAST.CDS.589 | -
ARAI: L-arabinose isomerase | L-arabinose ⇌ L-Ribulose | cytosol | 5.3.1.4 | ERR2221408.contigs.RAST.CDS.406 or ERR2221408.contigs.RAST.CDS.264 | -
RBP4E: L-ribulose-phosphate 4-epimerase | L-Ribulose 5-phosphate ⇌ D-xylulose 5-phosphate(2-) | cytosol | 5.1.3.4 | ERR2221408.contigs.RAST.CDS.266 or ERR2221408.contigs.RAST.CDS.404 or ERR2221408.contigs.RAST.CDS.2349 | -
XYLI1: xylose isomerase | aldehydo-D-xylose ⇌ D-xylulose | cytosol | 5.3.1.5 | - | -